# Protein translocation > mitochondrion > inner mitochondrion membrane TIM translocation system > component Pam16

Organism: Elaeis guineensis
Source: MapMan bin assignment (PLAZA 5.0)

Genes assigned to this bin (3):
- p5.00_sc00012_p0180
- p5.00_sc00045_p0191
- p5.00_sc00071_p0101

Identifier: 23.2.3.1
Parent bin: Protein translocation > mitochondrion > inner mitochondrion membrane TIM translocation system
